Organism: Pachycephala philippinensis. Proteins placed by automatic annotation (unreviewed entries).

Other members. Genes: Papss1 (PACPHI_R00658, A0A7K9PAQ4)

Pathway: sulfate assimilation (sulfur metabolism) in Pachycephala philippinensis.
